ABC transporters - Desulfomicrobium sp. ZS1
KEGG pathway desu02010
Organism: Desulfomicrobium sp. ZS1 (Prokaryotes > Bacteria > Thermodesulfobacteriota > Desulfomicrobium)
The steps and any description are KEGG's general ones. This genome's genes are matched to them by orthology.
Class: Environmental Information Processing > Membrane transport

Interactions and regulation (reference wiring, genes placed by orthology)
Orthophosphate is linked to the complex of pstB + pstA + pstC + NLA06_10845 [pstS]/NLA06_13320 [pstS] (relation type not given).
Molybdate/Tungstate is linked to the complex of NLA06_01220 [wtpB] + wtpA (relation type not given).
Tungstate is linked to the complex of NLA06_16925 [tupC] + NLA06_16920 [tupB] + NLA06_16915 [tupA] (relation type not given).
L-Glutamine is linked to the complex of NLA06_01140 [glnQ] + NLA06_01145 [glnP] + glnH (relation type not given).
Orthophosphoric monoester is linked to the complex of phnC + phnE + phnD (relation type not given).
Capsular polysaccharide is linked to the complex of NLA06_04755 [kpsM] + NLA06_04750 [kpsT] + NLA06_04745 [kpsE] (relation type not given).
4-Amino-5-hydroxymethyl-2-methylpyrimidine/N-Formyl-4-amino-5-aminomethyl-2-methylpyrimidine is linked to the complex of NLA06_04915 [thiZ] + NLA06_04910 [thiX] + NLA06_04905 [thiY] (relation type not given).
Spermidine/Putrescine is linked to the complex of potA + potB + potC + NLA06_09255 [potD] (relation type not given).
Fe3+ is linked to the complex of NLA06_09230 [afuC] + NLA06_09225 [afuB] + NLA06_09235 [afuA] (relation type not given).
Molybdate is linked to the complex of NLA06_14215 [modF] + NLA06_06020 [modC]/NLA06_06025 [modC] + modB/NLA06_06010 [modB] + modA (relation type not given).
L-Amino acid is linked to the complex of NLA06_11785 [aapP] + NLA06_11790 [aapM] + NLA06_11795 [aapQ] + NLA06_11800 [aapJ] (relation type not given).
Lipoprotein is linked to the complex of NLA06_16805 [lolD] + NLA06_16810 [lolC_E_F] (relation type not given).
Lipopolysaccharide is linked to the complex of lptB + NLA06_09005 [lptG] + lptF (relation type not given).
Heme is linked to the complex of ccmA + NLA06_12520 [ccmB] + ccsA (relation type not given).
Betaine/Choline/L-Proline is linked to the complex of NLA06_16495 [proV] + NLA06_16490 [proW] + NLA06_14080 [proX]/NLA06_16485 [proX] (relation type not given).
L-Valine/L-Leucine/L-Isoleucine is linked to the complex of NLA06_01475 [livF] group (NLA06_01475 [livF], NLA06_03255 [livF], NLA06_05330 [livF], NLA06_07155 [livF], NLA06_10300 [livF], NLA06_12480 [livF], NLA06_16010 [livF]) + NLA06_01500 [livG] group (NLA06_01500 [livG], NLA06_03250 [livG], NLA06_05325 [livG], NLA06_06700 [livG], NLA06_07160 [livG], NLA06_10295 [livG], NLA06_12485 [livG], NLA06_16015 [livG]) + NLA06_01485 [livM] group (NLA06_01485 [livM], NLA06_03245 [livM], NLA06_05320 [livM], NLA06_06695 [livM], NLA06_07165 [livM], NLA06_10290 [livM], NLA06_12490 [livM], NLA06_16020 [livM]) + NLA06_01490 [livH] group (NLA06_01490 [livH], NLA06_03240 [livH], NLA06_05315 [livH], NLA06_06690 [livH], NLA06_07170 [livH], NLA06_10285 [livH], NLA06_12495 [livH], NLA06_16025 [livH]) + NLA06_01480 [livK] group (NLA06_01480 [livK], NLA06_03235 [livK], NLA06_05190 [livK], NLA06_05310 [livK], NLA06_06715 [livK], NLA06_07175 [livK], NLA06_10280 [livK], NLA06_12500 [livK], NLA06_16030 [livK]) (relation type not given).
Phospholipid is linked to the complex of NLA06_08545 [mlaF]/NLA06_10600 [mlaF] + NLA06_08540 [mlaE]/NLA06_10595 [mlaE] + NLA06_08555 [mlaC] + mlaD/NLA06_10605 [mlaD] (relation type not given).
Adenosine/Inosine/Uridine is linked to the complex of NLA06_02470 [bmpA]/NLA06_14615 [bmpA]/NLA06_16175 [bmpA] + NLA06_02455 [nupC]/NLA06_14630 [nupC]/NLA06_16165 [nupC] + NLA06_02465 [nupA]/NLA06_14620 [nupA]/NLA06_16155 [nupA] + NLA06_02460 [nupB]/NLA06_14625 [nupB]/NLA06_16170 [nupB] (relation type not given).
Zinc cation is linked to the complex of NLA06_03295 [znuC] + NLA06_03290 [znuB] + NLA06_03300 [znuA] (relation type not given).
Cobalt ion is linked to the complex of cbiQ + cbiM + NLA06_15605 [cbiO] (relation type not given).
Nickel is linked to the complex of cbiQ + cbiM + NLA06_15605 [cbiO] + NLA06_15625 [cbiK] (relation type not given).
Glycerol is linked to the complex of NLA06_06555 [glpS] + NLA06_06540 [glpQ] + NLA06_06545 [glpP] + NLA06_06530 [glpV] + NLA06_06550 [glpT] (relation type not given).

Genes
NLA06_16915: substrate-binding domain-containing protein [K05772]
NLA06_16920: ABC transporter permease [K05773]
NLA06_16925: ABC transporter ATP-binding protein [K06857; EC 7.3.2.6]
wtpA (NLA06_01215): tungstate ABC transporter substrate-binding protein WtpA [K15495]
NLA06_01220: ABC transporter permease [K15496]
NLA06_04905: ABC transporter substrate-binding protein [K15598]
NLA06_04910: ABC transporter permease [K15599]
NLA06_04915: ABC transporter ATP-binding protein [K15600]
modA (NLA06_05990): molybdate ABC transporter substrate-binding protein [K02020]
modA (NLA06_06015): molybdate ABC transporter substrate-binding protein [K02020]
NLA06_06010: ABC transporter permease subunit [K02018]
modB (NLA06_06030): molybdate ABC transporter permease subunit [K02018]
NLA06_06020: ATP-binding cassette domain-containing protein [K02017; EC 7.3.2.5]
NLA06_06025: ATP-binding cassette domain-containing protein [K02017; EC 7.3.2.5]
NLA06_14215: ATP-binding cassette domain-containing protein [K05776]
NLA06_09235: extracellular solute-binding protein [K02012]
NLA06_09225: iron ABC transporter permease [K02011]
NLA06_09230: ABC transporter ATP-binding protein [K02010; EC 7.2.2.7]
NLA06_09255: extracellular solute-binding protein [K11069]
potC (NLA06_09260): spermidine/putrescine ABC transporter permease PotC [K11070]
potB (NLA06_09265): spermidine/putrescine ABC transporter permease PotB [K11071]
potA (NLA06_09270): spermidine/putrescine ABC transporter ATP-binding protein PotA [K11072; EC 7.6.2.11]
NLA06_14080: ABC transporter substrate-binding protein [K02002]
NLA06_16485: glycine betaine ABC transporter substrate-binding protein [K02002]
NLA06_16490: proline/glycine betaine ABC transporter permease [K02001]
NLA06_16495: glycine betaine/L-proline ABC transporter ATP-binding protein [K02000; EC 7.6.2.9]
NLA06_08555: ABC transporter substrate-binding protein [K07323]
mlaD (NLA06_08550): outer membrane lipid asymmetry maintenance protein MlaD [K02067]
NLA06_10605: MlaD family protein [K02067]
NLA06_08540: ABC transporter permease [K02066]
NLA06_10595: MlaE family lipid ABC transporter permease subunit [K02066]
NLA06_08545: ATP-binding cassette domain-containing protein [K02065]
NLA06_10600: ATP-binding cassette domain-containing protein [K02065]
NLA06_02470: BMP family ABC transporter substrate-binding protein [K07335]
NLA06_14615: BMP family protein [K07335]
NLA06_16175: BMP family ABC transporter substrate-binding protein [K07335]
NLA06_02460: ABC transporter permease [K23535]
NLA06_14625: ABC transporter permease [K23535]
NLA06_16170: ABC transporter permease [K23535]
NLA06_02455: ABC transporter permease [K23536]
NLA06_14630: ABC transporter permease [K23536]
NLA06_16165: ABC transporter permease [K23536]
NLA06_02465: ATP-binding cassette domain-containing protein [K23537]
NLA06_14620: ABC transporter ATP-binding protein [K23537]
NLA06_16155: ABC transporter ATP-binding protein [K23537]
NLA06_06530: ABC transporter substrate-binding protein [K17321]
NLA06_06545: sugar ABC transporter permease [K17322]
NLA06_06540: carbohydrate ABC transporter permease [K17323]
NLA06_06555: ABC transporter ATP-binding protein [K17324]
NLA06_06550: ABC transporter ATP-binding protein [K17325]
NLA06_10845: phosphate ABC transporter substrate-binding/OmpA family protein [K02040]
NLA06_13320: PstS family phosphate ABC transporter substrate-binding protein [K02040]
pstC (NLA06_13325): phosphate ABC transporter permease subunit PstC [K02037]
pstA (NLA06_13330): phosphate ABC transporter permease PstA [K02038]
pstB (NLA06_13250): phosphate ABC transporter ATP-binding protein PstB [K02036; EC 7.3.2.1]
phnD (NLA06_04270): phosphonate ABC transporter substrate-binding protein [K02044]
phnD (NLA06_04445): phosphate/phosphite/phosphonate ABC transporter substrate-binding protein [K02044]
phnE (NLA06_04265): phosphonate ABC transporter, permease protein PhnE [K02042]
phnE (NLA06_04455): phosphonate ABC transporter, permease protein PhnE [K02042]
phnE (NLA06_04460): phosphonate ABC transporter, permease protein PhnE [K02042]
phnC (NLA06_04275): phosphonate ABC transporter ATP-binding protein [K02041; EC 7.3.2.2]
phnC (NLA06_04450): phosphonate ABC transporter ATP-binding protein [K02041; EC 7.3.2.2]
glnH (NLA06_01150): glutamine ABC transporter substrate-binding protein GlnH [K10036]
NLA06_01145: amino acid ABC transporter permease [K10037]
NLA06_01140: amino acid ABC transporter ATP-binding protein [K10038; EC 7.4.2.1]
NLA06_11800: amino acid ABC transporter substrate-binding protein [K09969]
NLA06_11795: ABC transporter permease subunit [K09970]
NLA06_11790: amino acid ABC transporter permease [K09971]
NLA06_11785: amino acid ABC transporter ATP-binding protein [K09972; EC 7.4.2.1]
NLA06_01480: ABC transporter substrate-binding protein [K01999]
NLA06_03235: ABC transporter substrate-binding protein [K01999]
NLA06_05190: ABC transporter substrate-binding protein [K01999]
NLA06_05310: ABC transporter substrate-binding protein [K01999]
NLA06_06715: ABC transporter substrate-binding protein [K01999]
NLA06_07175: ABC transporter substrate-binding protein [K01999]
NLA06_10280: ABC transporter substrate-binding protein [K01999]
NLA06_12500: branched-chain amino acid ABC transporter substrate-binding protein [K01999]
NLA06_16030: branched-chain amino acid ABC transporter substrate-binding protein [K01999]
NLA06_01490: branched-chain amino acid ABC transporter permease [K01997]
NLA06_03240: branched-chain amino acid ABC transporter permease [K01997]
NLA06_05315: branched-chain amino acid ABC transporter permease [K01997]
NLA06_06690: branched-chain amino acid ABC transporter permease [K01997]
NLA06_07170: branched-chain amino acid ABC transporter permease [K01997]
NLA06_10285: branched-chain amino acid ABC transporter permease [K01997]
NLA06_12495: branched-chain amino acid ABC transporter permease LivH [K01997]
NLA06_16025: branched-chain amino acid ABC transporter permease [K01997]
NLA06_01485: branched-chain amino acid ABC transporter permease [K01998]
NLA06_03245: branched-chain amino acid ABC transporter permease [K01998]
NLA06_05320: branched-chain amino acid ABC transporter permease [K01998]
NLA06_06695: branched-chain amino acid ABC transporter permease [K01998]
NLA06_07165: branched-chain amino acid ABC transporter permease [K01998]
NLA06_10290: branched-chain amino acid ABC transporter permease [K01998]
NLA06_12490: branched-chain amino acid ABC transporter permease [K01998]
NLA06_16020: branched-chain amino acid ABC transporter permease [K01998]
NLA06_01500: ABC transporter ATP-binding protein [K01995]
NLA06_03250: ABC transporter ATP-binding protein [K01995]
NLA06_05325: ABC transporter ATP-binding protein [K01995]
NLA06_06700: ABC transporter ATP-binding protein [K01995]
NLA06_07160: ABC transporter ATP-binding protein [K01995]
NLA06_10295: ABC transporter ATP-binding protein [K01995]
NLA06_12485: ABC transporter ATP-binding protein [K01995]
NLA06_16015: ABC transporter ATP-binding protein [K01995]
NLA06_01475: ABC transporter ATP-binding protein [K01996]
NLA06_03255: ABC transporter ATP-binding protein [K01996]
NLA06_05330: ABC transporter ATP-binding protein [K01996]
NLA06_07155: ABC transporter ATP-binding protein [K01996]
NLA06_10300: ABC transporter ATP-binding protein [K01996]
NLA06_12480: ABC transporter ATP-binding protein [K01996]
NLA06_16010: ABC transporter ATP-binding protein [K01996]
NLA06_06990: extracellular solute-binding protein [K13893]
NLA06_06985: microcin C ABC transporter permease YejB [K13894]
NLA06_06980: ABC transporter permease [K13895]
NLA06_06975: ABC transporter ATP-binding protein [K13896]
NLA06_03300: zinc ABC transporter substrate-binding protein [K09815]
NLA06_03290: metal ABC transporter permease [K09816]
NLA06_03295: ABC transporter ATP-binding protein [K09817; EC 7.2.2.20]
cbiM (NLA06_15620): cobalt transporter CbiM [K02007]
cbiQ (NLA06_15610): cobalt ECF transporter T component CbiQ [K02008]
NLA06_15605: energy-coupling factor ABC transporter ATP-binding protein [K02006]
NLA06_15625: DUF4198 domain-containing protein [K10094]
NLA06_15615: cobalamin biosynthesis protein CbiL [K16915]
NLA06_04745: capsule biosynthesis protein [K10107]
NLA06_04755: ABC transporter permease [K09688]
NLA06_04750: ABC transporter ATP-binding protein [K09689; EC 7.6.2.12]
NLA06_16810: lipoprotein-releasing ABC transporter permease subunit [K09808]
NLA06_16805: ABC transporter ATP-binding protein [K09810; EC 7.6.2.-]
ccsA (NLA06_12515): cytochrome c biogenesis protein CcsA [K02195]
NLA06_12520: heme exporter protein CcmB [K02194]
ccmA (NLA06_12525): heme ABC exporter ATP-binding protein CcmA [K02193; EC 7.6.2.5]
lptF (NLA06_09010): LPS export ABC transporter permease LptF [K07091]
NLA06_09005: LptF/LptG family permease [K11720]
lptB (NLA06_12190): LPS export ABC transporter ATP-binding protein [K06861; EC 7.5.2.5]
NLA06_15495: permease-like cell division protein FtsX [K09811]
NLA06_15500: ATP-binding cassette domain-containing protein [K09812]
NLA06_16360: ABC transporter ATP-binding protein/permease [K11085; EC 7.5.2.6]
NLA06_00025: type I secretion system permease/ATPase [K12541]
NLA06_09450: type I secretion system permease/ATPase [K12541]
